Ubiquinone biosynthesis in Vreelandella subterranea

Class: Cofactor biosynthesis. Proteins placed by automatic annotation (unreviewed entries).

Member: chorismate lyase (EC 4.1.3.40). Genes: ubiC (SAMN04487958_101447, A0A1H9PY04)
  chorismate = 4-hydroxybenzoate + pyruvate [RHEA:16505]
Member: 4-hydroxybenzoate polyprenyltransferase (EC 2.5.1.39). Genes: ubiA (SAMN04487958_101446, A0A1H9PWS6)
  all-trans-octaprenyl diphosphate + 4-hydroxybenzoate = 4-hydroxy-3-(all-trans-octaprenyl)benzoate + diphosphate [RHEA:27782]
Member: 2-methoxy-6-polyprenyl-1,4-benzoquinol methylase (EC 2.1.1.201); demethylmenaquinone methyltransferase (EC 2.1.1.163). Genes: ubiE (SAMN04487958_103241, A0A1H9SJ00)
  a 2-methoxy-6-(all-trans-polyprenyl)benzene-1,4-diol + S-adenosyl-L-methionine = a 5-methoxy-2-methyl-3-(all-trans-polyprenyl)benzene-1,4-diol + S-adenosyl-L-homocysteine + H(+) [RHEA:28286]
  a 2-demethylmenaquinol + S-adenosyl-L-methionine = a menaquinol + S-adenosyl-L-homocysteine + H(+) [RHEA:42640]
Member: 4-hydroxy-3-polyprenylbenzoate decarboxylase (EC 4.1.1.98). Genes: ubiD (SAMN04487958_106109, A0A1H9U7P7)
  a 4-hydroxy-3-(all-trans-polyprenyl)benzoate + H(+) = a 2-(all-trans-polyprenyl)phenol + CO2 [RHEA:41680]
Member: 3-demethylubiquinol 3-O-methyltransferase (EC 2.1.1.64); 2-polyprenyl-6-hydroxyphenol methylase (EC 2.1.1.222). Genes: ubiG (SAMN04487958_10894, A0A1H9V4U5)
  a 3-demethylubiquinol + S-adenosyl-L-methionine = a ubiquinol + S-adenosyl-L-homocysteine + H(+) [RHEA:44380]
  a 3-(all-trans-polyprenyl)benzene-1,2-diol + S-adenosyl-L-methionine = a 2-methoxy-6-(all-trans-polyprenyl)phenol + S-adenosyl-L-homocysteine + H(+) [RHEA:31411]
Other members. Genes: ubiK (SAMN04487958_101369, A0A1H9PQU5), SAMN04487958_101556 (A0A1H9Q619), SAMN04487958_101557 (A0A1H9Q721), ubiJ (SAMN04487958_103242, A0A1H9SGR8), ubiB (SAMN04487958_103243, A0A1H9SGU5), SAMN04487958_11316 (A0A1H9W9Q5)
